Organism: Escherichia coli (strain K12 / MC4100 / BW2952)
Category: Metabolite Pathway / Metabolic
Propagated by homology from SMP0000992

Summary
The biosynthesis of threonine starts with L-aspartic acid being phosphorylated by an ATP driven Aspartate kinase resulting in an a release of an ADP and an L-aspartyl-4-phosphate. This compound interacts with a hydrogen ion through an NADPH driven aspartate semialdehyde dehydrogenase resulting in the release of a phosphate, an NADP and a L-aspartate-semialdehyde.The latter compound interacts with a hydrogen ion through a NADPH driven aspartate kinase / homoserine dehydrogenase resulting in the release of an NADP and a L-homoserine. L-homoserine is phosphorylated through an ATP driven homoserine kinase resulting in the release of an ADP, a hydrogen ion and a O-phosphohomoserine. The latter compound then interacts with a water molecule threonine synthase resulting in the release of a phosphate and an L-threonine.

Proteins
Glutamate 5-kinase (proB, P0A7B5); 3-dehydroquinate synthase (aroB, P07639); 4-diphosphocytidyl-2-C-methyl-D-erythritol kinase (ispE, P62615); Iron-binding protein iscA (iscA, P0AAC8); N-acetylneuraminate lyase (nanA, P0A6L4)

Compounds and other labels in the diagram
Adenosine diphosphate; Adenosine triphosphate; Aspartate; Hydrogen Ion; L-2,3-Dihydrodipicolinate; L-Aspartate-semialdehyde; L-Aspartic acid; L-Aspartyl-4-phosphate; L-Homoserine; L-Threonine; NADP; NADPH; O-Phosphohomoserine; Phosphate; Pyruvic acid; Water

Pathway: Secondary Metabolites: Threonine Biosynthesis from Aspartate (SMP0443292)